Organism: Pseudonocardia benzenivorans CB1190. Proteins placed by automatic annotation (unreviewed entries).

Sub-pathway: L-cysteine from L-homocysteine and L-serine
Step 1 of 2: cystathionine beta-synthase (EC 4.2.1.22). Genes: Psed_0938 (F4CVC6)
  L-homocysteine + L-serine = L,L-cystathionine + H2O [RHEA:10112]

Pathway: L-cysteine biosynthesis (amino-acid biosynthesis) in Pseudonocardia benzenivorans CB1190.
